Pathway: Phosphotransferase system (PTS) - Companilactobacillus alimentarius
KEGG pathway lali02060
Organism: Companilactobacillus alimentarius (Prokaryotes > Bacteria > Bacilli > Companilactobacillus)
Genes are placed on KEGG's reference pathway by orthology. The organism may not use every step.
Class: Environmental Information Processing > Membrane transport

The phosphoenolpyruvate (PEP)-dependent phosphotransferase system (PTS) is a major mechanism used by bacteria for uptake of carbohydrates, particularly hexoses, hexitols, and disaccharides, where the source of energy is from PEP. The PTS consists of two general components, enzyme I (EI) and histidine phosphocarrier protein (HPr), and of membrane-bound sugar specific permeases (enzymes II). Each enzyme II (EII) complex consists of one or two hydrophobic integral membrane domains (domains C and D) and two hydrophilic domains (domains A and B). EII complexes may exist as distinct proteins or as a single multidomain protein. The PTS catalyzes the uptake of carbohydrates and their conversion into their respective phosphoesters during transport. There are four successive phosphoryl transfers in the PTS. Initial autophosphorylation of EI, using PEP as a substrate, is followed by transfer of the phosphoryl group from EI to HPr. EIIA catalyzes the self-phosphoryl transfer from HPr after which the phosphoryl group is transferred to histidine or cysteine residues of EIIB. The sugar is transported through the membrane-bound EIIC and is phosphorylated by the appropriate sugar-specific EIIB.

Interactions and regulation (reference wiring, genes placed by orthology):
LA20249_05290 [ptsI] activates LA20249_05295 [ptsH] by phosphorylation.
LA20249_05295 [ptsH] activates LA20249_02595 [crr]/LA20249_06820 [crr], LA20249_10870 [nagE], LA20249_05605 [scrA], LA20249_00985 [bglF] group (LA20249_00985 [bglF], LA20249_01330 [bglF], LA20249_03005 [bglF], LA20249_06565 [bglF], LA20249_06960 [bglF], LA20249_10235 [bglF], LA20249_10680 [bglF]), the complex of LA20249_07655 [treB] + LA20249_02595 [crr]/LA20249_06820 [crr], the complex of LA20249_01990 [celB] group (LA20249_01990 [celB], LA20249_02040 [celB], LA20249_02160 [celB], LA20249_02960 [celB], LA20249_03500 [celB], LA20249_03625 [celB], LA20249_05800 [celB], LA20249_06665 [celB], LA20249_07080 [celB], LA20249_07410 [celB], LA20249_07790 [celB], LA20249_08980 [celB], LA20249_09510 [celB], LA20249_09690 [celB]) + LA20249_01965 [celA]/LA20249_02155 [celA]/LA20249_06670 [celA] + LA20249_01970 [celC]/LA20249_02165 [celC]/LA20249_06660 [celC], the complex of LA20249_10885 [manZ] + LA20249_10880 [manY] + LA20249_10875 [manX], the complex of LA20249_07820 [ulaA] + LA20249_07825 [ulaB] and LA20249_06825 [ptsG] by phosphorylation.
LA20249_02595 [crr]/LA20249_06820 [crr] is linked to D-Glucose 6-phosphate (relation type not given).
The complex of LA20249_10885 [manZ] + LA20249_10880 [manY] + LA20249_10875 [manX] is linked to D-Mannose 6-phosphate (relation type not given).
LA20249_06825 [ptsG] is linked to D-Glucose 6-phosphate (relation type not given).
LA20249_10870 [nagE] is linked to N-Acetyl-D-glucosamine 6-phosphate (relation type not given).
LA20249_02595 [crr]/LA20249_06820 [crr] is linked to Maltose 6'-phosphate/D-Glucose 6-phosphate (relation type not given).
LA20249_00985 [bglF] group is linked to Arbutin 6-phosphate/Salicin 6-phosphate (relation type not given).
LA20249_05605 [scrA] is linked to Sucrose 6-phosphate (relation type not given).
LA20249_02595 [crr]/LA20249_06820 [crr] is linked to Arbutin 6-phosphate/Salicin 6-phosphate/6-Phospho-beta-D-glucosyl-(1,4)-D-glucose (relation type not given).
LA20249_02595 [crr]/LA20249_06820 [crr] is linked to N-Acetylmuramic acid 6-phosphate (relation type not given).
The complex of LA20249_07655 [treB] + LA20249_02595 [crr]/LA20249_06820 [crr] is linked to alpha,alpha'-Trehalose 6-phosphate (relation type not given).
The complex of LA20249_07820 [ulaA] + LA20249_07825 [ulaB] is linked to L-Ascorbate 6-phosphate (relation type not given).
The complex of LA20249_01990 [celB] group + LA20249_01965 [celA]/LA20249_02155 [celA]/LA20249_06670 [celA] + LA20249_01970 [celC]/LA20249_02165 [celC]/LA20249_06660 [celC] is linked to N,N'-Diacetylchitobiose 6'-phosphate/6-Phospho-beta-D-glucosyl-(1,4)-D-glucose (relation type not given).
LA20249_05295 [ptsH] activates LA20249_00910 [fruA] group (LA20249_00910 [fruA], LA20249_02255 [fruA], LA20249_07390 [fruA], LA20249_07705 [fruA], LA20249_07395 [fruAb], LA20249_00905 [fruB], LA20249_02195 [fruB], LA20249_07400 [fruB], LA20249_07700 [fruB]) by phosphorylation.
D-Glucose is linked to LA20249_02595 [crr]/LA20249_06820 [crr] (relation type not given).
D-Mannose is linked to the complex of LA20249_10885 [manZ] + LA20249_10880 [manY] + LA20249_10875 [manX] (relation type not given).
LA20249_02260 [fruK] is linked to beta-D-Fructose 1,6-bisphosphate (relation type not given).
N-Acetyl-D-glucosamine is linked to LA20249_10870 [nagE] (relation type not given).
Maltose/D-Glucose is linked to LA20249_02595 [crr]/LA20249_06820 [crr] (relation type not given).
D-Glucose/D-Glucoside is linked to LA20249_06825 [ptsG] (relation type not given).
Sucrose is linked to LA20249_05605 [scrA] (relation type not given).
Arbutin/Salicin is linked to LA20249_00985 [bglF] group (relation type not given).
Arbutin/Salicin/Cellobiose is linked to LA20249_02595 [crr]/LA20249_06820 [crr] (relation type not given).
alpha,alpha-Trehalose is linked to the complex of LA20249_07655 [treB] + LA20249_02595 [crr]/LA20249_06820 [crr] (relation type not given).
N-Acetylmuramate is linked to LA20249_02595 [crr]/LA20249_06820 [crr] (relation type not given).
Ascorbate is linked to the complex of LA20249_07820 [ulaA] + LA20249_07825 [ulaB] (relation type not given).
Cellobiose/Chitobiose is linked to the complex of LA20249_01990 [celB] group + LA20249_01965 [celA]/LA20249_02155 [celA]/LA20249_06670 [celA] + LA20249_01970 [celC]/LA20249_02165 [celC]/LA20249_06660 [celC] (relation type not given).

Genes:
LA20249_05290: phosphoenolpyruvate--protein phosphotransferase [K08483; EC 2.7.3.9]
LA20249_05295: phosphocarrier protein HPr [K02784]
LA20249_06825: PTS glucose transporter subunit IIABC [K20118; EC 2.7.1.199]
LA20249_02595: PTS glucose transporter subunit IIABC [K02777; EC 2.7.1.-]
LA20249_06820: hypothetical protein [K02777; EC 2.7.1.-]
LA20249_10870: PTS N-acetylglucosamine transporter subunit IIABC [K02804; EC 2.7.1.193]
LA20249_05605: PTS beta-glucoside transporter subunit EIIBCA [K02810; EC 2.7.1.211]
LA20249_00985: PTS beta-glucoside transporter subunit IIABC [K02757; EC 2.7.1.-]
LA20249_01330: PTS beta-glucoside transporter subunit EIIBCA [K02757; EC 2.7.1.-]
LA20249_03005: PTS beta-glucoside transporter subunit EIIBCA [K02757; EC 2.7.1.-]
LA20249_06565: PTS beta-glucoside transporter subunit IIABC [K02757; EC 2.7.1.-]
LA20249_06960: PTS beta-glucoside transporter subunit EIIBCA [K02757; EC 2.7.1.-]
LA20249_10235: PTS beta-glucoside transporter subunit IIABC [K02757; EC 2.7.1.-]
LA20249_10680: beta-xylosidase [K02757; EC 2.7.1.-]
LA20249_07655: hypothetical protein [K02819; EC 2.7.1.201]
LA20249_01970: PTS cellobiose transporter subunit IIA [K02759; EC 2.7.1.196, 2.7.1.205]
LA20249_02165: hypothetical protein [K02759; EC 2.7.1.196, 2.7.1.205]
LA20249_06660: PTS cellobiose transporter subunit IIA [K02759; EC 2.7.1.196, 2.7.1.205]
LA20249_01965: PTS sugar transporter subunit IIB [K02760; EC 2.7.1.196, 2.7.1.205]
LA20249_02155: PTS sugar transporter subunit IIB [K02760; EC 2.7.1.196, 2.7.1.205]
LA20249_06670: transcription antiterminator [K02760; EC 2.7.1.196, 2.7.1.205]
LA20249_01990: PTS system, cellobiose-specific IIC component [K02761]
LA20249_02040: PTS sugar transporter subunit IIA [K02761]
LA20249_02160: protein-N(pi)-phosphohistidine--sugar phosphotransferase [K02761]
LA20249_02960: PTS lactose transporter subunit IIC [K02761]
LA20249_03500: PTS cellobiose transporter subunit IIC [K02761]
LA20249_03625: PTS cellobiose transporter subunit IIC [K02761]
LA20249_05800: PTS sugar transporter subunit IIC [K02761]
LA20249_06665: PTS lactose transporter subunit IIC [K02761]
LA20249_07080: PTS lactose transporter subunit IIC [K02761]
LA20249_07410: PTS cellobiose transporter subunit IIC [K02761]
LA20249_07790: PTS lactose transporter subunit IIC [K02761]
LA20249_08980: PTS cellobiose transporter subunit IIC [K02761]
LA20249_09510: PTS cellobiose transporter subunit IIC [K02761]
LA20249_09690: PTS cellobiose transporter subunit IIC [K02761]
LA20249_10875: PTS mannose transporter subunit IIAB [K02794; EC 2.7.1.191]
LA20249_10880: PTS mannose/fructose/sorbose transporter subunit IIC [K02795]
LA20249_10885: PTS mannose family transporter subunit IID [K02796]
LA20249_07825: PTS lactose transporter subunit IIB [K02822; EC 2.7.1.194]
LA20249_07820: PTS ascorbate transporter subunit IIC [K03475]
LA20249_00910: PTS fructose transporter subunit IIBC [K02770; EC 2.7.1.202]
LA20249_02255: PTS fructose transporter subunit IIC [K02770; EC 2.7.1.202]
LA20249_07390: PTS fructose transporter subunit IIC [K02770; EC 2.7.1.202]
LA20249_07705: PTS fructose transporter subunit IIB [K02770; EC 2.7.1.202]
LA20249_07395: PTS fructose transporter subunit IIB [K02769; EC 2.7.1.202]
LA20249_00905: hypothetical protein [K02768; EC 2.7.1.202]
LA20249_02195: hypothetical protein [K02768; EC 2.7.1.202]
LA20249_07400: PTS mannose transporter subunit IIAB [K02768; EC 2.7.1.202]
LA20249_07700: PTS cellobiose transporter subunit IIA [K02768; EC 2.7.1.202]
LA20249_02260: 1-phosphofructokinase [K00882; EC 2.7.1.56]
